Rsph6a
Organism: Mus musculus (translated from human by orthology)
Evidence: text mining, prediction, high-throughput screens or automatic expansion of pathway diagrams; not curated as such by hand
Identifier: Q8CDR2
Protein name: Radial spoke head protein 6 homolog A

Text-mined or predicted regulation:
1. Transcription factors without a cited paper, each regulates transcription of Rsph6a: Cebpa, Stat1 [PAZAR, DoRothEA confidence D]; Ctcf [ENCODE-proximal, PAZAR, DoRothEA confidence D]; Irf9 [ReMap, DoRothEA confidence D]